A KEGG organism pathway
Organism: Candidatus Azobacteroides pseudotrichonymphae (Prokaryotes > Bacteria > Bacteroidota > Azobacteroides)
The steps and any description are KEGG's general ones. This genome's genes are matched to them by orthology.

Reaction sequence 1
1. Phosphatidate => CDP-diacylglycerol. CTP + Phosphatidate <=> Diphosphate + CDP-diacylglycerol (R01799, EC 2.7.7.41). Catalysed by phosphatidate cytidylyltransferase: CFPG_588.
2. CDP-diacylglycerol => Phosphatidylserine. CDP-diacylglycerol + L-Serine <=> CMP + Phosphatidylserine (R01800, EC 2.7.8.8). Catalysed by CDP-diacylglycerol---serine O-phosphatidyltransferase: CFPG_642.
3. Phosphatidylserine => Phosphatidylethanolamine. Phosphatidylserine <=> Phosphatidylethanolamine + CO2 (R02055, EC 4.1.1.65). Catalysed by phosphatidylserine decarboxylase: CFPG_540.

Further reactions
sn-Glycerol 3-phosphate <=> Glycerone phosphate. sn-Glycerol 3-phosphate + NAD+ <=> Glycerone phosphate + NADH + H+ (R00842, EC 1.1.1.94). Catalysed by glycerol-3-phosphate dehydrogenase (NAD(P)+): CFPG_625.
1-Acyl-sn-glycerol 3-phosphate => Phosphatidate. Phosphatidate + CoA <=> 1-Acyl-sn-glycerol 3-phosphate + Acyl-CoA (R02241, EC 2.3.1.51). Catalysed by 1-acyl-sn-glycerol-3-phosphate acyltransferase: CFPG_635.
sn-Glycerol 3-phosphate <=> Glycerone phosphate. sn-Glycerol 3-phosphate + NADP+ <=> Glycerone phosphate + NADPH + H+ (R00844, EC 1.1.1.94). Catalysed by glycerol-3-phosphate dehydrogenase (NAD(P)+): CFPG_625.

This pathway is Glycerophospholipid metabolism - Candidatus Azobacteroides pseudotrichonymphae.
KEGG pathway aps00564
Class: Metabolism > Lipid metabolism

Modules complete in this genome
Phosphatidylethanolamine (PE) biosynthesis, PA => PS => PE (M00093)
